DTTP biosynthesis in Subsaximicrobium wynnwilliamsii

Class: Pyrimidine metabolism. Proteins placed by automatic annotation (unreviewed entries).

Member: thymidylate synthase (EC 2.1.1.45). Genes: thyA (ESY86_02545, A0A5C6ZQQ6)
  dUMP + (6R)-5,10-methylene-5,6,7,8-tetrahydrofolate = 7,8-dihydrofolate + dTMP [RHEA:12104]
